Cholesterol biosynthesis from zymosterol (modified Kandutsch-Russell pathway)

Organism: Gallus gallus
Source: Reactome R-GGA-9969901; GO: cholesterol biosynthetic process (GO:0006695)

Inferred computationally, by protein orthology, from the curated human pathway; names of forms and residue numbers follow that pathway's proteins.

Evidence (PubMed): 26114596

Parent pathway: Cholesterol biosynthesis

Steps (the source gives no order):

Reaction 1: DHCR24 reduces ZYMOL to ZYMSTNL
Reaction: NADPH [cytosol] + ZYMOL [endoplasmic reticulum membrane] + H+ [cytosol] => NADP+ [cytosol] + ZYMSTNL [endoplasmic reticulum membrane]
Catalysed by: DHCR24 [endoplasmic reticulum membrane], Delta24-sterol reductase activity (EC 1.3.1.72)
Where:
  ZYMOL = zymosterol
  ZYMSTNL = 5alpha-cholest-8-en-3beta-ol
Evidence (PubMed): 26114596, 11519011, 14404284
Follows, from another pathway: zymosterone + NADPH + H(+) => zymosterol + NADP(+) (in Cholesterol biosynthesis via desmosterol (Bloch pathway))

Reaction 2: DHCR7 reduces 7-dehydroCHOL to CHOL
Reaction: NADPH [cytosol] + H+ [cytosol] + 7-dehydroCHOL [endoplasmic reticulum membrane] => CHOL [endoplasmic reticulum membrane] + NADP+ [cytosol]
Catalysed by: DHCR7 [endoplasmic reticulum membrane], 7-dehydrocholesterol reductase activity (EC 1.3.1.21)
Where:
  7-dehydroCHOL = cholesta-5,7-dien-3beta-ol
  CHOL = cholesterol
Evidence (PubMed): 26114596, 9465114, 14404284
Leads on, in another pathway, to: ARV1 transports CHOL from ER membrane to plasma membrane (in Cholesterol biosynthesis)

Members (2): DHCR24, DHCR7